GMP biosynthesis in Fusobacterium gonidiaformans 3-1-5R

Class: Purine metabolism. Proteins placed by automatic annotation (unreviewed entries).

Other members. Genes: guaA (FSBG_00234, E5BF56)
